Protoporphyrin-IX biosynthesis in Marinicauda salina

Class: Porphyrin-containing compound metabolism. Proteins placed by automatic annotation (unreviewed entries).

Sub-pathway: 5-aminolevulinate from glycine
Step 1 of 1: 5-aminolevulinate synthase (EC 2.3.1.37). Genes: hemA (DDZ18_05250, A0A2U2BVC6)
  succinyl-CoA + glycine + H(+) = 5-aminolevulinate + CO2 + CoA [RHEA:12921]

Sub-pathway: coproporphyrinogen-III from 5-aminolevulinate
Step 1 of 4: porphobilinogen synthase (EC 4.2.1.24). Genes: DDZ18_05230 (A0A2U2BVD9)
  2 5-aminolevulinate = porphobilinogen + 2 H2O + H(+) [RHEA:24064]
Step 2 of 4: hydroxymethylbilane synthase (EC 2.5.1.61). Genes: hemC (DDZ18_00880, A0A2U2BVZ8)
  4 porphobilinogen + H2O = hydroxymethylbilane + 4 NH4(+) [RHEA:13185]
Step 4 of 4: uroporphyrinogen decarboxylase (EC 4.1.1.37). Genes: hemE (DDZ18_01785, A0A2U2BWJ8)
  uroporphyrinogen III + 4 H(+) = coproporphyrinogen III + 4 CO2 [RHEA:19865]

Sub-pathway: protoporphyrinogen-IX from coproporphyrinogen-III (AdoMet route)
Step 1 of 1: coproporphyrinogen dehydrogenase (EC 1.3.98.3). Genes: hemN (DDZ18_00205, A0A2U2BVM6)
  coproporphyrinogen III + 2 S-adenosyl-L-methionine = protoporphyrinogen IX + 2 5'-deoxyadenosine + 2 L-methionine + 2 CO2 [RHEA:15425]

Sub-pathway: protoporphyrinogen-IX from coproporphyrinogen-III (O2 route)
Step 1 of 1: coproporphyrinogen oxidase (EC 1.3.3.3). Genes: hemF (DDZ18_10960, A0A2U2BRS8)
  coproporphyrinogen III + O2 + 2 H(+) = protoporphyrinogen IX + 2 CO2 + 2 H2O [RHEA:18257]

Sub-pathway: protoporphyrin-IX from protoporphyrinogen-IX
Step 1 of 1. Genes: hemJ (DDZ18_01775, A0A2U2BWG1)
  protoporphyrinogen IX + 3 A = protoporphyrin IX + 3 AH2 [RHEA:62000]
